(S)-3-hydroxy-3-methylglutaryl-CoA degradation in Bipolaris victoriae FI3

Class: Metabolic intermediate metabolism. Proteins placed by automatic annotation (unreviewed entries).

Sub-pathway: acetoacetate from (S)-3-hydroxy-3-methylglutaryl-CoA
Step 1 of 1: hydroxymethylglutaryl-CoA lyase (EC 4.1.3.4). Genes: COCVIDRAFT_13028 (W7EXM5), COCVIDRAFT_21620 (W7EYK6)
  (3S)-3-hydroxy-3-methylglutaryl-CoA = acetoacetate + acetyl-CoA [RHEA:24404]
